Organism: Neisseria animaloris. Proteins placed by automatic annotation (unreviewed entries).

Sub-pathway: glutaryl-CoA from L-lysine
Step 6 of 6: dihydrolipoyllysine-residue succinyltransferase (EC 2.3.1.61). Genes: sucB (NCTC12227_01061, A0A3S4ZC76)
  N(6)-[(R)-dihydrolipoyl]-L-lysyl-[protein] + succinyl-CoA = N(6)-[(R)-S(8)-succinyldihydrolipoyl]-L-lysyl-[protein] + CoA [RHEA:15213]

Pathway: L-lysine degradation via saccharopine pathway (amino-acid degradation) in Neisseria animaloris.
